A KEGG organism pathway
Organism: Pseudoalteromonas nigrifaciens (Prokaryotes > Bacteria > other Gammaproteobacteria > Pseudoalteromonas)
Genes are placed on KEGG's reference pathway by orthology. The organism may not use every step.

## Genes
* wcaJ (PNIG_a2397): putative colanic acid biosysnthesis UDP-glucose lipid carrier transferase [K03606; EC 2.7.8.31]
* wecA (PNIG_a0512): UDP-GlcNAc:undecaprenyl-phosphate GlcNAc-1-phosphate transferase [K02851; EC 2.7.8.33, 2.7.8.35]
* cysE (PNIG_a0774): serine O-acetyltransferase [K00640; EC 2.3.1.30]

This pathway is Exopolysaccharide biosynthesis - Pseudoalteromonas nigrifaciens.
KEGG pathway png00543
Class: Metabolism > Glycan biosynthesis and metabolism

Extracellular polysaccharides or exopolysaccharides (EPS) are diverse macromolecules synthesized by microorganisms and secreted into the surrounding environment. Major parts of biofilms for bacterial communities are formed by exopolysaccharides, such as colonic acid, alginate, Psl polysaccharide, poly-N-acetyl-glucosamine and vibrio polysaccharide. Other examples of EPSs include amylovoran and stewartan in plant-pathogenic bacteria, as well as industrially used xanthan.
